MapMan bin: Cellular respiration > oxidative phosphorylation > cytochrome c reductase complex > peptidase component MPP heterodimer
Species: Prasinoderma coloniale
Database: MapMan bin assignment (PLAZA 5.0)
Identifier: 2.4.3.3
Parent bin: Cellular respiration > oxidative phosphorylation > cytochrome c reductase complex
Child terms with annotated genes: Cellular respiration > oxidative phosphorylation > cytochrome c reductase complex > peptidase component MPP heterodimer > subunit alpha (1); Cellular respiration > oxidative phosphorylation > cytochrome c reductase complex > peptidase component MPP heterodimer > subunit beta (1)

Cellular respiration > oxidative phosphorylation > cytochrome c reductase complex > peptidase component MPP heterodimer > subunit alpha (1):
PRCOL_00000595

Cellular respiration > oxidative phosphorylation > cytochrome c reductase complex > peptidase component MPP heterodimer > subunit beta (1):
PRCOL_00000027
